Glutathione biosynthesis in Spathaspora passalidarum NRRL Y-27907

Class: Sulfur metabolism. Proteins placed by automatic annotation (unreviewed entries).

Sub-pathway: glutathione from L-cysteine and L-glutamate
Step 1 of 2: glutamate--cysteine ligase (EC 6.3.2.2). Genes: SPAPADRAFT_58376 (G3AG44)
  L-cysteine + L-glutamate + ATP = gamma-L-glutamyl-L-cysteine + ADP + phosphate + H(+) [RHEA:13285]
Step 2 of 2: glutathione synthase (EC 6.3.2.3). Genes: SPAPADRAFT_48974 (G3AJG6)
  gamma-L-glutamyl-L-cysteine + glycine + ATP = glutathione + ADP + phosphate + H(+) [RHEA:13557]
